Menaquinone biosynthesis in Algoriphagus halophilus

Class: Quinol/quinone metabolism. Proteins placed by automatic annotation (unreviewed entries).

Sub-pathway: menaquinol from 1,4-dihydroxy-2-naphthoate
Step 1 of 2: 1,4-dihydroxy-2-naphthoate polyprenyltransferase (EC 2.5.1.74). Genes: menA (SAMN05444394_1127, A0A1N6DM69)
  an all-trans-polyprenyl diphosphate + 1,4-dihydroxy-2-naphthoate + H(+) = a 2-demethylmenaquinol + CO2 + diphosphate [RHEA:26478]
Step 2 of 2: demethylmenaquinone methyltransferase (EC 2.1.1.163). Genes: menG (SAMN05444394_2554, A0A1N6FM59)
  a 2-demethylmenaquinol + S-adenosyl-L-methionine = a menaquinol + S-adenosyl-L-homocysteine + H(+) [RHEA:42640]

Not placed at a step:
Member: 2-succinyl-5-enolpyruvyl-6-hydroxy-3-cyclohexene-1-carboxylic-acid synthase (EC 2.2.1.9). Genes: menD (SAMN05444394_0735, A0A1N6DD53)
  isochorismate + 2-oxoglutarate + H(+) = 5-enolpyruvoyl-6-hydroxy-2-succinyl-cyclohex-3-ene-1-carboxylate + CO2 [RHEA:25593]
Member: 1,4-dihydroxy-2-naphthoyl-CoA synthase (EC 4.1.3.36). Genes: menB (SAMN05444394_2237, A0A1N6EJV7)
  2-succinylbenzoyl-CoA + H(+) = 1,4-dihydroxy-2-naphthoyl-CoA + H2O [RHEA:26562]
